Aory_draft (panAsp-GEM): Fatty acid biosynthesis
Organism: Aspergillus oryzae
102 reactions and 21 genes.

- acetyl-CoA + acyl-carrier protein -> acetyl-[acp] + coenzyme A in the cytosol. Acetyl coenzyme A-acyl-carrier-protein transacylase (EC 2.3.1.38), encoded by AO090005000956.
- acetyl-[acp] + malonyl-[acp] -> 3-oxoacyl-[acp] + CO2 + acyl-carrier protein in the cytosol. 3-oxoacyl-[acyl-carrier-protein] synthase I (EC 2.3.1.41), encoded by AO090102000277.
- 3-oxoacyl-[acp] + NADPH <-> 3-hydroxybutyryl-[acp] + NADP(+) in the cytosol. 3-oxoacyl-[acyl-carrier-protein] reductase (EC 1.1.1.100), encoded by AO090003000793 and AO090003001508 and AO090005000497 and AO090011000544 and AO090012000156.
- 3-hydroxybutyryl-[acp] <-> trans-but-2-enoyl-[acp] + H2O in the cytosol. Acetyl coenzyme A-acyl-carrier-protein transacylase (EC 4.2.1.58), encoded by AO090005000956.
- 3-hydroxybutyryl-[acp] <-> trans-but-2-enoyl-[acp] + H2O in the cytosol. Acetyl coenzyme A-acyl-carrier-protein transacylase (EC 4.2.1.58), encoded by AO090005000706.
- trans-but-2-enoyl-[acp] + NADPH <-> butyryl-[acp] + NADP(+) in the cytosol. Acetyl coenzyme A-acyl-carrier-protein transacylase (EC 1.3.1.9), encoded by AO090005000956.
- trans-but-2-enoyl-[acp] + NADPH <-> butyryl-[acp] + NADP(+) in the cytosol. Acetyl coenzyme A-acyl-carrier-protein transacylase (EC 1.3.1.9), encoded by AO090005000706.
- butyryl-[acp] + malonyl-[acp] -> 3-oxohexanoyl-[acp] + CO2 + acyl-carrier protein in the cytosol. 3-oxoacyl-[acyl-carrier-protein] synthase I (EC 2.3.1.41), encoded by AO090102000277.
- acetyl-CoA + acyl-carrier protein -> acetyl-[acp] + coenzyme A in the cytosol. Acetyl coenzyme A-acyl-carrier-protein transacylase (EC 2.3.1.38), encoded by AO090005000706.
- acetyl-[acp] + malonyl-[acp] + 2 NADPH -> butyryl-[acp] + CO2 + H2O + 2 NADP(+) + acyl-carrier protein in the cytosol. Fatty-acid synthase (EC 2.3.1.85), encoded by AO090005000706 and AO090005000956 and AO090005001302 and AO090009000405 and AO090009000641 and AO090010000122 and AO090010000202 and AO090011000300.
- malonyl-CoA + acyl-carrier protein <-> coenzyme A + malonyl-[acp] in the cytosol. Malonyl CoA-acyl carrier protein transacylase (EC 2.3.1.39), encoded by AO090103000012.
- malonyl-CoA + acyl-carrier protein <-> coenzyme A + malonyl-[acp] in the cytosol. Acetyl coenzyme A-acyl-carrier-protein transacylase (EC 2.3.1.39), encoded by AO090005000956.
- malonyl-CoA + acyl-carrier protein <-> coenzyme A + malonyl-[acp] in the cytosol. Acetyl coenzyme A-acyl-carrier-protein transacylase (EC 2.3.1.39), encoded by AO090005000706.
- butyryl-[acp] + malonyl-[acp] + 2 NADPH -> hexanoyl-[acp] + CO2 + H2O + 2 NADP(+) + acyl-carrier protein in the cytosol. Fatty-acid synthase (EC 2.3.1.85), encoded by AO090005000706 and AO090005000956 and AO090005001302 and AO090009000405 and AO090009000641 and AO090010000122 and AO090010000202 and AO090011000300.
- trans-hex-2-enoyl-[acp] + NADPH <-> hexanoyl-[acp] + NADP(+) in the cytosol. Acetyl coenzyme A-acyl-carrier-protein transacylase (EC 1.3.1.9), encoded by AO090005000956.
- trans-hex-2-enoyl-[acp] + NADPH <-> hexanoyl-[acp] + NADP(+) in the cytosol. Acetyl coenzyme A-acyl-carrier-protein transacylase (EC 1.3.1.9), encoded by AO090005000706.
- hexanoyl-[acp] + malonyl-[acp] -> 3-oxooctanoyl-[acp] + CO2 + acyl-carrier protein in the cytosol. 3-oxoacyl-[acyl-carrier-protein] synthase I (EC 2.3.1.41), encoded by AO090102000277.
- 3-oxooctanoyl-[acp] + NADPH <-> 3-hydroxyoctanoyl-[acp] + NADP(+) in the cytosol. 3-oxoacyl-[acyl-carrier-protein] reductase (EC 1.1.1.100), encoded by AO090003000793 and AO090003001508 and AO090005000497 and AO090011000544 and AO090012000156.
- 3-hydroxyoctanoyl-[acp] <-> trans-oct-2-enoyl-[acp] + H2O in the cytosol. Acetyl coenzyme A-acyl-carrier-protein transacylase (EC 4.2.1.58), encoded by AO090005000956.
- 3-hydroxyoctanoyl-[acp] <-> trans-oct-2-enoyl-[acp] + H2O in the cytosol. Acetyl coenzyme A-acyl-carrier-protein transacylase (EC 4.2.1.58), encoded by AO090005000706.
- trans-oct-2-enoyl-[acp] + NADPH <-> octanoyl-[acp] + NADP(+) in the cytosol. Acetyl coenzyme A-acyl-carrier-protein transacylase (EC 1.3.1.9), encoded by AO090005000956.
- trans-oct-2-enoyl-[acp] + NADPH <-> octanoyl-[acp] + NADP(+) in the cytosol. Acetyl coenzyme A-acyl-carrier-protein transacylase (EC 1.3.1.9), encoded by AO090005000706.
- octanoyl-[acp] + malonyl-[acp] -> 3-oxodecanoyl-[acp] + CO2 + acyl-carrier protein in the cytosol. 3-oxoacyl-[acyl-carrier-protein] synthase I (EC 2.3.1.41), encoded by AO090102000277.
- 3-oxodecanoyl-[acp] + NADPH <-> 3-hydroxydecanoyl-[acp] + NADP(+) in the cytosol. 3-oxoacyl-[acyl-carrier-protein] reductase (EC 1.1.1.100), encoded by AO090003000793 and AO090003001508 and AO090005000497 and AO090011000544 and AO090012000156.
- 3-hydroxydecanoyl-[acp] <-> trans-dec-2-enoyl-[acp] + H2O in the cytosol. Acetyl coenzyme A-acyl-carrier-protein transacylase (EC 4.2.1.60), encoded by AO090005000956.
- 3-hydroxydecanoyl-[acp] <-> trans-dec-2-enoyl-[acp] + H2O in the cytosol. Acetyl coenzyme A-acyl-carrier-protein transacylase (EC 4.2.1.60), encoded by AO090005000706.
- trans-dec-2-enoyl-[acp] + NADPH <-> decanoyl-[acp] + NADP(+) in the cytosol. Acetyl coenzyme A-acyl-carrier-protein transacylase (EC 1.3.1.9), encoded by AO090005000956.
- trans-dec-2-enoyl-[acp] + NADPH <-> decanoyl-[acp] + NADP(+) in the cytosol. Acetyl coenzyme A-acyl-carrier-protein transacylase (EC 1.3.1.9), encoded by AO090005000706.
- decanoyl-[acp] + malonyl-[acp] -> 3-oxolauroyl-[acp] + CO2 + acyl-carrier protein in the cytosol. 3-oxoacyl-[acyl-carrier-protein] synthase I (EC 2.3.1.41), encoded by AO090102000277.
- 3-oxolauroyl-[acp] + NADPH <-> 3-hydroxylauroyl-[acp] + NADP(+) in the cytosol. 3-oxoacyl-[acyl-carrier-protein] reductase (EC 1.1.1.100), encoded by AO090003000793 and AO090003001508 and AO090005000497 and AO090011000544 and AO090012000156.
- 3-hydroxylauroyl-[acp] <-> trans-dodec-2-enoyl-[acp] + H2O in the cytosol. Acetyl coenzyme A-acyl-carrier-protein transacylase (EC 4.2.1.61), encoded by AO090005000956.
- 3-hydroxylauroyl-[acp] <-> trans-dodec-2-enoyl-[acp] + H2O in the cytosol. Acetyl coenzyme A-acyl-carrier-protein transacylase (EC 4.2.1.61), encoded by AO090005000706.
- trans-dodec-2-enoyl-[acp] + NADPH <-> lauroyl-[acp] + NADP(+) in the cytosol. Acetyl coenzyme A-acyl-carrier-protein transacylase (EC 1.3.1.9), encoded by AO090005000956.
- trans-dodec-2-enoyl-[acp] + NADPH <-> lauroyl-[acp] + NADP(+) in the cytosol. Acetyl coenzyme A-acyl-carrier-protein transacylase (EC 1.3.1.9), encoded by AO090005000706.
- lauroyl-[acp] + malonyl-[acp] -> 3-oxomyristoyl-[acp] + CO2 + acyl-carrier protein in the cytosol. 3-oxoacyl-[acyl-carrier-protein] synthase I (EC 2.3.1.41), encoded by AO090102000277.
- 3-oxomyristoyl-[acp] + NADPH <-> 3-hydroxymyristoyl-[acp] + NADP(+) in the cytosol. 3-oxoacyl-[acyl-carrier-protein] reductase (EC 1.1.1.100), encoded by AO090003000793 and AO090003001508 and AO090005000497 and AO090011000544 and AO090012000156.
- 3-hydroxymyristoyl-[acp] <-> trans-tetradec-2-enoyl-[acp] + H2O in the cytosol. Acetyl coenzyme A-acyl-carrier-protein transacylase (EC 4.2.1.61), encoded by AO090005000956.
- 3-hydroxymyristoyl-[acp] <-> trans-tetradec-2-enoyl-[acp] + H2O in the cytosol. Acetyl coenzyme A-acyl-carrier-protein transacylase (EC 4.2.1.61), encoded by AO090005000706.
- trans-tetradec-2-enoyl-[acp] + NADPH <-> myristoyl-[acp] + NADP(+) in the cytosol. Acetyl coenzyme A-acyl-carrier-protein transacylase (EC 1.3.1.9), encoded by AO090005000956.
- trans-tetradec-2-enoyl-[acp] + NADPH <-> myristoyl-[acp] + NADP(+) in the cytosol. Acetyl coenzyme A-acyl-carrier-protein transacylase (EC 1.3.1.9), encoded by AO090005000706.
- myristoyl-[acp] + malonyl-[acp] -> 3-oxopalmitoyl-[acp] + CO2 + acyl-carrier protein in the cytosol. 3-oxoacyl-[acyl-carrier-protein] synthase I (EC 2.3.1.41), encoded by AO090102000277.
- 3-oxopalmitoyl-[acp] + NADPH <-> 3-hydroxypalmitoyl-[acp] + NADP(+) in the cytosol. 3-oxoacyl-[acyl-carrier-protein] reductase (EC 1.1.1.100), encoded by AO090003000793 and AO090003001508 and AO090005000497 and AO090011000544 and AO090012000156.
- 3-hydroxypalmitoyl-[acp] <-> trans-hexadec-2-enoyl-[acp] + H2O in the cytosol. Acetyl coenzyme A-acyl-carrier-protein transacylase (EC 4.2.1.61), encoded by AO090005000956.
- 3-hydroxypalmitoyl-[acp] <-> trans-hexadec-2-enoyl-[acp] + H2O in the cytosol. Acetyl coenzyme A-acyl-carrier-protein transacylase (EC 4.2.1.61), encoded by AO090005000706.
- trans-hexadec-2-enoyl-[acp] + NADPH <-> palmitoyl-[acp] + NADP(+) in the cytosol. Acetyl coenzyme A-acyl-carrier-protein transacylase (EC 1.3.1.9), encoded by AO090005000956.
- trans-hexadec-2-enoyl-[acp] + NADPH <-> palmitoyl-[acp] + NADP(+) in the cytosol. Acetyl coenzyme A-acyl-carrier-protein transacylase (EC 1.3.1.9), encoded by AO090005000706.
- palmitoyl-[acp] + malonyl-[acp] -> 3-oxostearoyl-[acp] + CO2 + acyl-carrier protein in the cytosol. 3-oxoacyl-[acyl-carrier-protein] synthase I (EC 2.3.1.179), encoded by AO090102000277.
- 3-oxostearoyl-[acp] + NADPH <-> 3-hydroxystearoyl-[acp] + NADP(+) in the cytosol. 3-oxoacyl-[acyl-carrier-protein] reductase (EC 1.1.1.100), encoded by AO090003000793 and AO090003001508 and AO090005000497 and AO090011000544 and AO090012000156.
- 3-hydroxystearoyl-[acp] <-> trans-octadec-2-enoyl-[acp] + H2O in the cytosol. Acetyl coenzyme A-acyl-carrier-protein transacylase (EC 4.2.1.61), encoded by AO090005000956.
- 3-hydroxystearoyl-[acp] <-> trans-octadec-2-enoyl-[acp] + H2O in the cytosol. Acetyl coenzyme A-acyl-carrier-protein transacylase (EC 4.2.1.61), encoded by AO090005000706.
- trans-octadec-2-enoyl-[acp] + NADPH <-> stearoyl-[acp] + NADP(+) in the cytosol. Acetyl coenzyme A-acyl-carrier-protein transacylase (EC 1.3.1.9), encoded by AO090005000956.
- trans-octadec-2-enoyl-[acp] + NADPH <-> stearoyl-[acp] + NADP(+) in the cytosol. Acetyl coenzyme A-acyl-carrier-protein transacylase (EC 1.3.1.9), encoded by AO090005000706.
- stearoyl-[acp] + NADH + oxygen -> oleoyl-[acp] + 2 H2O + NAD(+) in the cytosol. Stearoyl-CoA 9-desaturase (EC 1.14.19.1), encoded by AO090026000524.
- oleoyl-[acp] + NADH + oxygen -> linolenoyl-[acp] + 2 H2O + NAD(+) in the cytosol. Oleate delta-12 desaturase (EC 1.14.19.3), encoded by AO090026000543.
- linolenoyl-[acp] + NADH + oxygen -> octadecatrienoyl-[acp] + 2 H2O + NAD(+) in the cytosol. Stearoyl-CoA 15-desaturase (EC 1.14.19.-), no gene assigned.
- octadecatrienoyl-[acp] + H2O -> octadecatrienoic acid + acyl-carrier protein in the cytosol. Acetyl coenzyme A-acyl-carrier-protein transacylase (EC 3.1.2.14), encoded by AO090005000956.
- octadecatrienoyl-[acp] + H2O -> octadecatrienoic acid + acyl-carrier protein in the cytosol. Acetyl coenzyme A-acyl-carrier-protein transacylase (EC 3.1.2.14), encoded by AO090005000706.
- linolenoyl-[acp] + H2O -> linoleate + acyl-carrier protein in the cytosol. Acetyl coenzyme A-acyl-carrier-protein transacylase (EC 3.1.2.14), encoded by AO090005000956.
- linolenoyl-[acp] + H2O -> linoleate + acyl-carrier protein in the cytosol. Acetyl coenzyme A-acyl-carrier-protein transacylase (EC 3.1.2.14), encoded by AO090005000706.
- oleoyl-[acp] + NADH + oxygen -> linolenoyl-[acp] + 2 H2O + NAD(+) in the cytosol. Oleate delta-12 desaturase (EC 1.14.19.3), encoded by AO090103000021.
- oleoyl-[acp] + H2O -> oleic acid + acyl-carrier protein in the cytosol. Acetyl coenzyme A-acyl-carrier-protein transacylase (EC 3.1.2.14), encoded by AO090005000956.
- oleoyl-[acp] + H2O -> oleic acid + acyl-carrier protein in the cytosol. Acetyl coenzyme A-acyl-carrier-protein transacylase (EC 3.1.2.14), encoded by AO090005000706.
- stearoyl-[acp] + NADH + oxygen -> oleoyl-[acp] + 2 H2O + NAD(+) in the cytosol. Stearoyl-CoA 9-desaturase (EC 1.14.19.1), encoded by AO090026000524.
- stearoyl-[acp] + NADH + oxygen -> oleoyl-[acp] + 2 H2O + NAD(+) in the cytosol. Stearoyl-CoA 9-desaturase (EC 1.14.19.1), encoded by AO090026000524.
- stearoyl-[acp] + NADH + oxygen -> oleoyl-[acp] + 2 H2O + NAD(+) in the cytosol. Stearoyl-CoA 9-desaturase (EC 1.14.19.1), encoded by AO090023000421.
- stearoyl-[acp] + H2O -> stearate + acyl-carrier protein in the cytosol. Acetyl coenzyme A-acyl-carrier-protein transacylase (EC 3.1.2.14), encoded by AO090005000956.
- stearoyl-[acp] + H2O -> stearate + acyl-carrier protein in the cytosol. Acetyl coenzyme A-acyl-carrier-protein transacylase (EC 3.1.2.14), encoded by AO090005000706.
- 3-oxohexanoyl-[acp] + NADPH <-> 3-hydroxyhexanoyl-[acp] + NADP(+) in the cytosol. 3-oxoacyl-[acyl-carrier-protein] reductase (EC 1.1.1.100), encoded by AO090003000793 and AO090003001508 and AO090005000497 and AO090011000544 and AO090012000156.
- 3-hydroxyhexanoyl-[acp] <-> trans-hex-2-enoyl-[acp] + H2O in the cytosol. Acetyl coenzyme A-acyl-carrier-protein transacylase (EC 4.2.1.58), encoded by AO090005000956.
- 3-hydroxyhexanoyl-[acp] <-> trans-hex-2-enoyl-[acp] + H2O in the cytosol. Acetyl coenzyme A-acyl-carrier-protein transacylase (EC 4.2.1.58), encoded by AO090005000706.
- palmitoyl-[acp] + malonyl-[acp] + 2 NADPH -> stearoyl-[acp] + CO2 + H2O + 2 NADP(+) + acyl-carrier protein in the cytosol. Fatty-acid synthase (EC 2.3.1.85), encoded by AO090005000706 and AO090005000956 and AO090005001302 and AO090009000405 and AO090009000641 and AO090010000122 and AO090010000202 and AO090011000300.
- palmitoyl-[acp] + NADH + oxygen -> hexadecenoyl-[acp] + 2 H2O + NAD(+) in the cytosol. Stearoyl-CoA 9-desaturase (EC 1.14.19.1), encoded by AO090026000524.
- hexadecenoyl-[acp] + NADH + oxygen -> hexadecadienoyl-[acp] + 2 H2O + NAD(+) in the cytosol. Oleate delta-12 desaturase (EC 1.14.19.3), encoded by AO090026000543.
- hexadecadienoyl-[acp] + H2O -> hexadecadienoate + acyl-carrier protein in the cytosol. Acetyl coenzyme A-acyl-carrier-protein transacylase (EC 3.1.2.14), encoded by AO090005000956.
- hexadecadienoyl-[acp] + H2O -> hexadecadienoate + acyl-carrier protein in the cytosol. Acetyl coenzyme A-acyl-carrier-protein transacylase (EC 3.1.2.14), encoded by AO090005000706.
- hexadecenoyl-[acp] + NADH + oxygen -> hexadecadienoyl-[acp] + 2 H2O + NAD(+) in the cytosol. Oleate delta-12 desaturase (EC 1.14.19.3), encoded by AO090103000021.
- hexadecenoyl-[acp] + H2O -> hexadecenoate + acyl-carrier protein in the cytosol. Acetyl coenzyme A-acyl-carrier-protein transacylase (EC 3.1.2.14), encoded by AO090005000956.
- hexadecenoyl-[acp] + H2O -> hexadecenoate + acyl-carrier protein in the cytosol. Acetyl coenzyme A-acyl-carrier-protein transacylase (EC 3.1.2.14), encoded by AO090005000706.
- palmitoyl-[acp] + NADH + oxygen -> hexadecenoyl-[acp] + 2 H2O + NAD(+) in the cytosol. Stearoyl-CoA 9-desaturase (EC 1.14.19.1), encoded by AO090026000524.
- palmitoyl-[acp] + NADH + oxygen -> hexadecenoyl-[acp] + 2 H2O + NAD(+) in the cytosol. Stearoyl-CoA 9-desaturase (EC 1.14.19.1), encoded by AO090026000524.
- palmitoyl-[acp] + NADH + oxygen -> hexadecenoyl-[acp] + 2 H2O + NAD(+) in the cytosol. Stearoyl-CoA 9-desaturase (EC 1.14.19.1), encoded by AO090023000421.
- palmitoyl-[acp] + H2O -> palmitate + acyl-carrier protein in the cytosol. Acetyl coenzyme A-acyl-carrier-protein transacylase (EC 3.1.2.14), encoded by AO090005000956.
- palmitoyl-[acp] + H2O -> palmitate + acyl-carrier protein in the cytosol. Acetyl coenzyme A-acyl-carrier-protein transacylase (EC 3.1.2.14), encoded by AO090005000706.
- myristoyl-[acp] + malonyl-[acp] + 2 NADPH -> palmitoyl-[acp] + CO2 + H2O + 2 NADP(+) + acyl-carrier protein in the cytosol. Fatty-acid synthase (EC 2.3.1.85), encoded by AO090005000706 and AO090005000956 and AO090005001302 and AO090009000405 and AO090009000641 and AO090010000122 and AO090010000202 and AO090011000300.
- myristoyl-[acp] + H2O -> myristate + acyl-carrier protein in the cytosol. Acetyl coenzyme A-acyl-carrier-protein transacylase (EC 3.1.2.14), encoded by AO090005000956.
- myristoyl-[acp] + H2O -> myristate + acyl-carrier protein in the cytosol. Acetyl coenzyme A-acyl-carrier-protein transacylase (EC 3.1.2.14), encoded by AO090005000706.
- lauroyl-[acp] + malonyl-[acp] + 2 NADPH -> myristoyl-[acp] + CO2 + H2O + 2 NADP(+) + acyl-carrier protein in the cytosol. Fatty-acid synthase (EC 2.3.1.85), encoded by AO090005000706 and AO090005000956 and AO090005001302 and AO090009000405 and AO090009000641 and AO090010000122 and AO090010000202 and AO090011000300.
- lauroyl-[acp] + H2O -> laurate + acyl-carrier protein in the cytosol. Acetyl coenzyme A-acyl-carrier-protein transacylase (EC 3.1.2.14), encoded by AO090005000956.
- lauroyl-[acp] + H2O -> laurate + acyl-carrier protein in the cytosol. Acetyl coenzyme A-acyl-carrier-protein transacylase (EC 3.1.2.14), encoded by AO090005000706.
- decanoyl-[acp] + malonyl-[acp] + 2 NADPH -> lauroyl-[acp] + CO2 + H2O + 2 NADP(+) + acyl-carrier protein in the cytosol. Fatty-acid synthase (EC 2.3.1.85), encoded by AO090005000706 and AO090005000956 and AO090005001302 and AO090009000405 and AO090009000641 and AO090010000122 and AO090010000202 and AO090011000300.
- decanoyl-[acp] + H2O -> decanoate + acyl-carrier protein in the cytosol. Acetyl coenzyme A-acyl-carrier-protein transacylase (EC 3.1.2.14), encoded by AO090005000956.
- decanoyl-[acp] + H2O -> decanoate + acyl-carrier protein in the cytosol. Acetyl coenzyme A-acyl-carrier-protein transacylase (EC 3.1.2.14), encoded by AO090005000706.
- octanoyl-[acp] + malonyl-[acp] + 2 NADPH -> decanoyl-[acp] + CO2 + H2O + 2 NADP(+) + acyl-carrier protein in the cytosol. Fatty-acid synthase (EC 2.3.1.85), encoded by AO090005000706 and AO090005000956 and AO090005001302 and AO090009000405 and AO090009000641 and AO090010000122 and AO090010000202 and AO090011000300.
- octanoyl-[acp] + H2O -> octanoate + acyl-carrier protein in the cytosol. Acetyl coenzyme A-acyl-carrier-protein transacylase (EC 3.1.2.14), encoded by AO090005000956.
- octanoyl-[acp] + H2O -> octanoate + acyl-carrier protein in the cytosol. Acetyl coenzyme A-acyl-carrier-protein transacylase (EC 3.1.2.14), encoded by AO090005000706.
- hexanoyl-[acp] + malonyl-[acp] + 2 NADPH -> octanoyl-[acp] + CO2 + H2O + 2 NADP(+) + acyl-carrier protein in the cytosol. Fatty-acid synthase (EC 2.3.1.85), encoded by AO090005000706 and AO090005000956 and AO090005001302 and AO090009000405 and AO090009000641 and AO090010000122 and AO090010000202 and AO090011000300.
- hexanoyl-[acp] + H2O -> hexanoate + acyl-carrier protein in the cytosol. Acetyl coenzyme A-acyl-carrier-protein transacylase (EC 3.1.2.14), encoded by AO090005000956.
- hexanoyl-[acp] + H2O -> hexanoate + acyl-carrier protein in the cytosol. Acetyl coenzyme A-acyl-carrier-protein transacylase (EC 3.1.2.14), encoded by AO090005000706.
- butyryl-[acp] + H2O -> butyrate + acyl-carrier protein in the cytosol. Acetyl coenzyme A-acyl-carrier-protein transacylase (EC 3.1.2.14), encoded by AO090005000956.
- butyryl-[acp] + H2O -> butyrate + acyl-carrier protein in the cytosol. Acetyl coenzyme A-acyl-carrier-protein transacylase (EC 3.1.2.14), encoded by AO090005000706.
- acetyl-CoA + carboxybiotin-carboxyl-carrier protein <-> holo-[carboxylase] + malonyl-CoA in the cytosol. Acetyl-CoA carboxylase (EC 6.4.1.2), encoded by AO090003000775 and AO090009000294.
- ATP + holo-[carboxylase] + CO2 -> ADP + carboxybiotin-carboxyl-carrier protein + phosphate in the cytosol. Biotin carboxylase (EC 6.3.4.14), encoded by AO090003000775.

Genes: AO090005000956, AO090005000706, AO090003000775, AO090009000294, AO090103000012, AO090102000277, AO090003000793, AO090003001508, AO090005000497, AO090011000544, AO090012000156, AO090005001302, AO090009000405, AO090009000641, AO090010000122, AO090010000202, AO090011000300, AO090026000524, AO090023000421, AO090026000543, AO090103000021